Acetoin degradation in Streptomyces sparsogenes DSM 40356

Class: Ketone degradation. Proteins placed by automatic annotation (unreviewed entries).

Other members. Genes: SPAR_12090 (A0A1R1SLV7)
